A KEGG organism pathway
Organism: Methanoregula sp. SKADARSKE-2 (Prokaryotes > Archaea > Methanobacteriota > Methanoregula)
The steps and any description are KEGG's general ones. This genome's genes are matched to them by orthology.
Only part of this genome's gene assignments is listed here.

[Genes]
  METHP_00040: VCP-like ATPase [K13525]

The pathway described above: Protein processing in endoplasmic reticulum - Methanoregula sp. SKADARSKE-2
KEGG pathway mesk04141
Class: Genetic Information Processing > Folding, sorting and degradation
